Organism: Halomonas cerina. Proteins placed by automatic annotation (unreviewed entries).

Member. Genes: FHR94_002251 (A0A839VE96)
  C-terminal L-cysteinyl-[HypE protein] + carbamoyl phosphate + ATP + H2O = C-terminal S-carboxamide-L-cysteinyl-[HypE protein] + AMP + phosphate + diphosphate + H(+) [RHEA:55636]

Pathway: [NiFe] hydrogenase maturation (protein modification) in Halomonas cerina.
